Pathway: RNA degradation - Campylobacter concisus 13826
KEGG pathway cco03018
Organism: Campylobacter concisus 13826 (Prokaryotes > Bacteria > Campylobacterota > Campylobacter)
Projected from a reference pathway through KEGG orthologs, so not all of it need apply to this organism.
Class: Genetic Information Processing > Folding, sorting and degradation

Genes:
rppH (CCC13826_2017): RNA pyrophosphohydrolase [K08311; EC 3.6.1.-]
eno (CCC13826_2093): enolase [K01689; EC 4.2.1.11]
pnp (CCC13826_0488): polynucleotide phosphorylase [K00962; EC 2.7.7.8]
rnr (CCC13826_2000): ribonuclease R [K12573; EC 3.1.13.1]
rho (CCC13826_0605): transcription termination factor [K03628]
CCC13826_1309: ribonuclease Y [K18682; EC 3.1.-.-]
CCC13826_1887: mRNA degradation ribonuclease J1/J2 (metallo-beta-lactamase superfamily) [K12574; EC 3.1.-.-]
dnaK (CCC13826_2046): DnaK system heat shock chaperone [K04043]
groEL (CCC13826_0667): 60 kD chaperonin (cpn60) [K04077; EC 5.6.1.7]
ppk (CCC13826_1334): polyphosphate kinase [K00937; EC 2.7.4.1]
ppk2 (CCC13826_2058): polyphosphate kinase 2 [K22468; EC 2.7.4.34]
